Menaquinone biosynthesis in Psychromicrobium silvestre

Class: Quinol/quinone metabolism. Proteins placed by automatic annotation (unreviewed entries).

Sub-pathway: menaquinol from 1,4-dihydroxy-2-naphthoate
Step 1 of 2: 1,4-dihydroxy-2-naphthoate polyprenyltransferase (EC 2.5.1.74). Genes: menA (FHU41_001785, A0A7Y9LU08)
  an all-trans-polyprenyl diphosphate + 1,4-dihydroxy-2-naphthoate + H(+) = a 2-demethylmenaquinol + CO2 + diphosphate [RHEA:26478]
Step 2 of 2: demethylmenaquinone methyltransferase (EC 2.1.1.163). Genes: menG (FHU41_001736, A0A7Y9LTU0)
  a 2-demethylmenaquinol + S-adenosyl-L-methionine = a menaquinol + S-adenosyl-L-homocysteine + H(+) [RHEA:42640]

Not placed at a step:
Member: o-succinylbenzoate synthase (EC 4.2.1.113). Genes: menC (FHU41_001742, A0A7Y9LTV3)
  (1R,6R)-6-hydroxy-2-succinyl-cyclohexa-2,4-diene-1-carboxylate = 2-succinylbenzoate + H2O [RHEA:10196]
Member: 2-succinyl-5-enolpyruvyl-6-hydroxy-3-cyclohexene-1-carboxylic-acid synthase (EC 2.2.1.9). Genes: menD (FHU41_001741, A0A7Y9LTV9)
  isochorismate + 2-oxoglutarate + H(+) = 5-enolpyruvoyl-6-hydroxy-2-succinyl-cyclohex-3-ene-1-carboxylate + CO2 [RHEA:25593]
Member: 1,4-dihydroxy-2-naphthoyl-CoA synthase (EC 4.1.3.36). Genes: menB (FHU41_001783, A0A7Y9LTX1)
  2-succinylbenzoyl-CoA + H(+) = 1,4-dihydroxy-2-naphthoyl-CoA + H2O [RHEA:26562]
